One subsystem of Minicystis-rosea (paromita98/RECONSTRUCTION-OF-GENOME-SCALE-METABOLIC-MODEL), a genome-scale metabolic model of Minicystis rosea: 7 reactions and 4 genes.

reaction | equation | compartment | EC | gene rule | PMID
chorismate pyruvate-lyase (amino-accepting; anthranilate-forming) | NH3 + Chorismate → Pyruvate + H+ + H2O + Anthranilate | cytosol | 4.1.3.27 | NZ_CP016211_1_10957723_10956398 and NZ_CP016211_1_6057544_6056990 | -
N-(5-Phospho-D-ribosyl)anthranilate:pyrophosphate phosphoribosyl-transferase | PRPP + Anthranilate → H+ + PPi + N-5-phosphoribosyl-anthranilate | cytosol | 2.4.2.18 | NZ_CP016211_1_6056883_6055912 | -
N-(5-Phospho-beta-D-ribosyl)anthranilate ketol-isomerase | N-5-phosphoribosyl-anthranilate ⇌ 1-(2-carboxyphenylamino)-1-deoxyribulose 5-phosphate | cytosol | 5.3.1.24 | - | -
1-(2-Carboxyphenylamino)-1-deoxy-D-ribulose-5-phosphate carboxy-lyase(cyclizing) | H+ + 1-(2-carboxyphenylamino)-1-deoxyribulose 5-phosphate → CO2 + H2O + Indoleglycerol phosphate | cytosol | 4.1.1.48 | - | -
(1S,2R)-1-C-(indol-3-yl)glycerol 3-phosphate D-glyceraldehyde-3-phosphate-lyase | Indoleglycerol phosphate ⇌ indol + Glyceraldehyde3-phosphate | cytosol | 4.2.1.20 | NZ_CP016211_1_14811368_14810178 | -
L-serine hydro-lyase (adding indole; L-tryptophan-forming) | L-Serine + indol → H2O + L-Tryptophan | cytosol | 4.2.1.20 | NZ_CP016211_1_14811368_14810178 | -
Chorismate pyruvate-lyase (amino-accepting) | L-Glutamine + Chorismate → Pyruvate + H+ + L-Glutamate + Anthranilate | cytosol | 4.1.3.27 | NZ_CP016211_1_10957723_10956398 and NZ_CP016211_1_6057544_6056990 | -

Genes: NZ_CP016211_1_14811368_14810178, NZ_CP016211_1_10957723_10956398, NZ_CP016211_1_6057544_6056990, NZ_CP016211_1_6056883_6055912

Subsystem: L-tryptophan biosynthesis